Organism: Solanum lycopersicum
Source: MapMan bin assignment (MapMan store resource 539)

Genes assigned to this bin (2):
- LOC101261397 (palmitoyl-acyl carrier protein thioesterase, chloroplastic-like)
- LOC101245130 (palmitoyl-acyl carrier protein thioesterase, chloroplastic)

MapMan bin: Lipid metabolism > fatty acid metabolism > plastidial fatty acid synthase (ptFAS) system > termination of fatty acid chains > palmitoyl-ACP thioesterase (FATB)
Identifier: 5.1.4.7.2
Parent bin: Lipid metabolism > fatty acid metabolism > plastidial fatty acid synthase (ptFAS) system > termination of fatty acid chains
